Glycolysis in Paragemmobacter aquarius

Class: Carbohydrate degradation. Proteins placed by automatic annotation (unreviewed entries).

Sub-pathway: D-glyceraldehyde 3-phosphate and glycerone phosphate from D-glucose
Step 2 of 4: glucose-6-phosphate isomerase (EC 5.3.1.9). Genes: pgi (HYN69_08810, A0A2S0ULB3)
  alpha-D-glucose 6-phosphate = beta-D-fructose 6-phosphate [RHEA:11816]

Sub-pathway: D-glyceraldehyde 3-phosphate from glycerone phosphate
Step 1 of 1: triose-phosphate isomerase (EC 5.3.1.1). Genes: tpiA (HYN69_09540, A0A2S0ULS7)
  D-glyceraldehyde 3-phosphate = dihydroxyacetone phosphate [RHEA:18585]

Sub-pathway: pyruvate from D-glyceraldehyde 3-phosphate
Step 3 of 5: phosphoglycerate mutase (2,3-diphosphoglycerate-dependent) (EC 5.4.2.11); phosphoglycerate mutase (2,3-diphosphoglycerate-independent) (EC 5.4.2.12). Genes: gpmI (HYN69_01035, A0A2S0UHK4)
  (2R)-2-phosphoglycerate = (2R)-3-phosphoglycerate [RHEA:15901]
Step 4 of 5: phosphopyruvate hydratase (EC 4.2.1.11). Genes: eno (HYN69_10800, A0A2S0UM98)
  (2R)-2-phosphoglycerate = phosphoenolpyruvate + H2O [RHEA:10164]
Step 5 of 5: pyruvate kinase (EC 2.7.1.40). Genes: pyk (HYN69_16185, A0A2S0UPU2)
  pyruvate + ATP = phosphoenolpyruvate + ADP + H(+) [RHEA:18157]
